One subsystem of EMBL GEMs Sulfurovum riftiae 1812E, a genome-scale metabolic model of Sulfurovum riftiae 1812E: 4 reactions and 9 genes.
The model file names no subsystems; reactions are grouped by the subsystem or pathway that their identifiers have in BiGG, VMH, KEGG or MetaCyc, so a group may be only a fragment of its pathway.

1. 2-oxoglutarate synthase (rev), EC 1.2.7.3
   2-Oxoglutarate + Coenzyme A + H+ + Oxidized ferredoxin → CO2 + Succinyl-CoA + Reduced ferredoxin  (cytosol)
   Genes: WP_067330677.1 and WP_067330680.1 and WP_067330682.1 and WP_067330685.1

2. Pyruvate dehydrogenase (dihydrolipoamide dehydrogenase) reversible, EC 1.8.1.4
   Nicotinamide adenine dinucleotide + Dihydrolipoamide → H+ + Nicotinamide adenine dinucleotide - reduced + Lipoamide  (cytosol)
   Genes: WP_067332226.1

3. FRD5, EC 1.3.99.1
   Fumarate + Menaquinol 6 → Succinate + Menaquinone 6  (cytosol)
   Genes: WP_067329376.1 and WP_067329379.1 and WP_067329382.1

4. MDH4, EC 1.1.99.16
   L-Malate + Menaquinone 6 → Oxaloacetate + Menaquinol 6  (cytosol)
   Genes: WP_067329331.1

Genes: WP_067329376.1, WP_067329379.1, WP_067329382.1, WP_067329331.1, WP_067330677.1, WP_067330680.1, WP_067330682.1, WP_067330685.1, WP_067332226.1

Subsystem: TCA cycle